One subsystem of Photobacterium_phosphoreum_MAG_03_testmultiplegenomes (TheMEMOLab/SalmonMicrobialGenomeAtlas_SMGA), a genome-scale metabolic model of Photobacterium phosphoreum: 5 reactions and 5 genes.
The model file names no subsystems; reactions are grouped by the subsystem or pathway that their identifiers have in BiGG, VMH, KEGG or MetaCyc, so a group may be only a fragment of its pathway.

1. GTP 7 8 8 9 dihydrolase, EC 3.5.4.16
   H2O + GTP → H+ + Formate + 2-Amino-4-hydroxy-6-(erythro-1,2,3-trihydroxypropyl)dihydropteridine triphosphate  (cytosol)
   Genes: Photobacterium_phosphoreum_MAG_03__testmultiplegenomes.RAST.CDS.3833

2. 1 4 dihydroxy 2 naphthoate octaprenyltransferase, EC 2.5.1.74
   1,4-Dihydroxy-2-naphthoate + All-trans-Octaprenyl diphosphate → Diphosphate + CO2 + 2-Demethylmenaquinol 8  (cytosol)
   Genes: Photobacterium_phosphoreum_MAG_03__testmultiplegenomes.RAST.CDS.4842 or Photobacterium_phosphoreum_MAG_03__testmultiplegenomes.RAST.CDS.435

3. ADOMET DMK METHYLTRANSFER RXNc, EC 2.1.1.163
   S-Adenosyl-L-methionine + 2-Demethylmenaquinol 8 ⇌ H+ + S-Adenosyl-L-homocysteine + Menaquinol 8  (cytosol)
   Genes: Photobacterium_phosphoreum_MAG_03__testmultiplegenomes.RAST.CDS.1222

4. 5 demethylubiquinone 8 methyltransferase, EC 2.1.1.64
   S-Adenosyl-L-methionine + 2-Octaprenyl-3-methyl-5-hydroxy-6-methoxy-1,4-benzoquinol ⇌ H+ + S-Adenosyl-L-homocysteine + Ubiquinol-8  (cytosol)
   Genes: Photobacterium_phosphoreum_MAG_03__testmultiplegenomes.RAST.CDS.3543

5. 2 OCTAPRENYL METHOXY BENZOQ METH RXNc, EC 2.1.1.201
   S-Adenosyl-L-methionine + 2-Octaprenyl-6-methoxy-1,4-benzoquinol ⇌ H+ + S-Adenosyl-L-homocysteine + 2-Octaprenyl-3-methyl-6-methoxy- 1,4-benzoquinol  (cytosol)
   Genes: Photobacterium_phosphoreum_MAG_03__testmultiplegenomes.RAST.CDS.1222

Genes: Photobacterium_phosphoreum_MAG_03__testmultiplegenomes.RAST.CDS.3833, Photobacterium_phosphoreum_MAG_03__testmultiplegenomes.RAST.CDS.1222, Photobacterium_phosphoreum_MAG_03__testmultiplegenomes.RAST.CDS.4842, Photobacterium_phosphoreum_MAG_03__testmultiplegenomes.RAST.CDS.435, Photobacterium_phosphoreum_MAG_03__testmultiplegenomes.RAST.CDS.3543

Subsystem: superpathway of chorismate metabolism